Pathway: Peroxisome - Shinella oryzae
KEGG pathway soj04146
Organism: Shinella oryzae (Prokaryotes > Bacteria > Alphaproteobacteria > Shinella)
Projected from a reference pathway through KEGG orthologs, so not all of it need apply to this organism.
Only part of this genome's gene assignments is listed here.
Class: Cellular Processes > Transport and catabolism

Genes
- nudC (K6301_01195): NAD+ diphosphatase [K03426; EC 3.6.1.22]
- catE (K6301_19125): catalase [K03781; EC 1.11.1.6]
- K6301_03560: superoxide dismutase [K04564; EC 1.15.1.1]
